Teichoic acid biosynthesis - Sinorhizobium fredii HH103
KEGG pathway sfh00552
Organism: Sinorhizobium fredii HH103 (Prokaryotes > Bacteria > Alphaproteobacteria > Sinorhizobium)
The steps and any description are KEGG's general ones. This genome's genes are matched to them by orthology.
Class: Metabolism > Glycan biosynthesis and metabolism

Teichoic acids (TAs) are a class of cell surface glycopolymers found in the cell wall of Gram-positive bacteria. They are anionic polymers consisting of glycerol phosphate (GroP) or ribitol phosphate (RboP) repeat units linked by phosphodiester bonds. There are two types of teichoic acids: wall teichoic acid (WTA), which is attached to peptidoglycan by a disaccharide linkage unit, and lipoteichoic acid (LTA), which is attached to the plasma membrane by the Glc-DAG anchor. The repat units of both WTA and LTA may further be modified by glycosyl residues and/or D-alanine esters, generating structural variations.

Reactions
di-trans,poly-cis-Undecaprenyl diphosphate => di-trans,poly-cis-Undecaprenyl phosphate. di-trans,poly-cis-Undecaprenyl diphosphate + H2O <=> di-trans,poly-cis-Undecaprenyl phosphate + Orthophosphate (R05627, EC 3.6.1.27). Catalysed by undecaprenyl-diphosphatase: SFHH103_03899.

Compounds on the reference map, across all species
UDP-N-acetyl-alpha-D-glucosamine; Choline; D-Alanine; CDP-choline; Phosphatidylglycerol; CDP-glycerol; Choline phosphate; 1,2-Diacyl-sn-glycerol; CDP-ribitol; di-trans,poly-cis-Undecaprenyl diphosphate; UDP-2-acetamido-4-dehydro-2,6-dideoxyglucose; di-trans,poly-cis-Undecaprenyl phosphate; N-Acetyl-beta-D-mannosaminyl-(1->4)-N-acetyl-alpha-D-glucosaminyl-diphospho-ditrans,octacis-undecaprenol; UDP-D-glucose; UDP-D-galactose; UDP-N-acetyl-D-glucosamine; UDP-N-acetyl-D-galactosamine; UDP-N-acetyl-D-mannosamine; beta-GlcNAc-P-undecaprenol; N-Acetyl-alpha-D-glucosaminyl-diphospho-ditrans,octacis-undecaprenol; 4-O-[(2R)-1-Glycerophospho]-N-acetyl-beta-D-mannosaminyl-(1->4)-N-acetyl-alpha-D-glucosaminyl-diphospho-ditrans,octacis-undecaprenol; PolyGroP-WTA; alpha-Glycosylated WTA; Und-PP-GlcNAc-ManNAc-GroP-RboP; PolyRboP-WTA; beta-Glycosylated WTA; (Ala)1 (Glc)1 (GlcNAc)1 (Gro)1 (ManNAc)1 (Rib-ol)2 (*)1 (P)3 (PP-Und)1; (GlcNAc)1 (Gro)2 (ManNAc)1 (P)2 (PP-Und)1; (GlcNAc)1 (Gro)2 (ManNAc)1 (Rib-ol)1 (*)1 (P)3 (PP-Und)1; alpha-O-GlcNAcylated WTA; (Ala)1 (GlcNAc)2 (Gro)2 (ManNAc)1 (Rib-ol)1 (*)1 (P)3 (PP-Und)1; beta-O-GlcNAcylated WTA; (Ala)1 (GlcNAc)2 (Gro)2 (ManNAc)1 (Rib-ol)1 (*)1 (P)3 (PP-Und)1; (GlcNAc)2 (Gro)2 (ManNAc)1 (Rib-ol)1 (*)1 (P)3 (PP-Und)1; (Ala)1 (GlcNAc)2 (Gro)2 (ManNAc)1 (Rib-ol)1 (*)1 (P)3 (PP-Und)1; (Ala)1 (Glc)1 (GlcNAc)1 (Gro)2 (ManNAc)1 (*)1 (P)2 (PP-Und)1; beta-Glc-DAG; Glc2-DAG; GroP-Glc2DAG; Polyglycerolphosphate lipoteichoic acid; (DAG)1 (Glc)2 (GlcNAc)1 (Gro)2 (*)1 (P)2; (Ala)1 (DAG)1 (Glc)2 (GlcNAc)1 (Gro)2 (*)1 (P)2; alpha-Glc-DAG; GalGlc-DAG; GroP-Gal-Glc-DAG; Polyglycerolphosphate lipoteichoic acid; Und-P-Gal; (DAG)1 (Gal)2 (Glc)1 (Gro)2 (*)1 (P)2; (Ala)1 (DAG)1 (Gal)2 (Glc)1 (Gro)2 (*)1 (P)2; UDP-AATGal; (FucNAc4N)1 (PP-Und)1; (FucNAc4N)1 (Glc)1 (PP-Und)1; (FucNAc4N)1 (Glc)1 (Rib-ol)1 (P)1 (PP-Und)1; (FucNAc4N)1 (GalNAc)1 (Glc)1 (Rib-ol)1 (P)1 (PP-Und)1; (FucNAc4N)1 (GalNAc)2 (Glc)1 (Rib-ol)1 (P)1 (PP-Und)1; (Cho)1 (FucNAc4N)1 (GalNAc)2 (Glc)1 (Rib-ol)1 (P)2 (PP-Und)1; (Cho)2 (FucNAc4N)1 (GalNAc)2 (Glc)1 (Rib-ol)1 (P)3 (PP-Und)1; (Cho)4 (FucNAc4N)2 (GalNAc)4 (Glc)2 (Rib-ol)2 (*)1 (P)6 (PP-Und)1; (Cho)4 (DAG)1 (FucNAc4N)2 (GalNAc)4 (Glc)3 (Rib-ol)2 (*)1 (P)6

Related pathways
Glycerolipid metabolism; Terpenoid backbone biosynthesis
